pyrimidine ribonucleosides salvage II

Organism: Zea mays NC358
Source: MaizeGDB_E2P2_NC358 E2P2 pathway table (computationally predicted pathway/genome database)

Identifier: PWY-6556
Pathway class: Pyrimidine Nucleotide Salvage; Pyrimidine Ribonucleoside Degradation
Evidence in the reference record: experimental

Summary (from the reference record of this pathway):
In plants, the pyrimidine nucleoside cytidine is first deaminated by cytidine deaminase to uridine [PMID 10024464, 10469156]. Uridine, also a pyrimidine nucleoside, is hydrolyzed by uridine nucleosidase to free the pyrimidine base uracil by removal of the sugar ribose group [PMID 19293370]. Both uracil and uridine can be scavenged to pyrimidine nucleotide via a salvage pathway. Alternatively, uracil can be further degraded to beta-alanine by releasing NH3 and CO2 in a three step reductive pathway (uracil degradation II (reductive)). Beta-alanine is a precursor of pentothenate and coenzyme A. In contrast, in E. coli and mammals, uridine is converted by uridine phosphorylase to the free uracil base and a phosphorylated ribose (pyrimidine ribonucleosides degradation I).

Reactions in order:
1. H+ + H2O + cytidine => uridine + ammonium (EC 3.5.4.5; CYTIDEAM2-RXN)
   enzyme: cytidine deaminase, encoded by Zm00037ab156090, Zm00037ab365660
2. uridine + H2O => D-ribofuranose + uracil (EC 3.2.2.3; URIDINE-NUCLEOSIDASE-RXN)
   enzyme: uridine nucleosidase, encoded by Zm00037ab039460, Zm00037ab177160, Zm00037ab243760

Genes (5): Zm00037ab156090, Zm00037ab365660, Zm00037ab039460, Zm00037ab177160, Zm00037ab243760
